Organism: Phalaenopsis equestris
Source: PlantRegMap

Genes with the motif in their promoter (216):
PEQU_00535, PEQU_00705, PEQU_01374, PEQU_01608, PEQU_01879, PEQU_01928, PEQU_02193, PEQU_02255, PEQU_02266, PEQU_02478, PEQU_02870, PEQU_03053, PEQU_03055, PEQU_03344, PEQU_03410, PEQU_04016, PEQU_04052, PEQU_04128, PEQU_05017, PEQU_05118, PEQU_05389, PEQU_05723, PEQU_05751, PEQU_05897, PEQU_06084,
PEQU_06086, PEQU_06090, PEQU_06197, PEQU_06311, PEQU_06314, PEQU_06453, PEQU_06480, PEQU_06569, PEQU_06576, PEQU_06592, PEQU_06701, PEQU_07189, PEQU_07382, PEQU_07436, PEQU_07795, PEQU_07858, PEQU_08243, PEQU_08313, PEQU_08426, PEQU_08442, PEQU_08450, PEQU_08482, PEQU_08486, PEQU_08558, PEQU_08826,
PEQU_09088, PEQU_09181, PEQU_09196, PEQU_09216, PEQU_09217, PEQU_09387, PEQU_09546, PEQU_09704, PEQU_09992, PEQU_10199, PEQU_10310, PEQU_10572, PEQU_10581, PEQU_10773, PEQU_10879, PEQU_10954, PEQU_11099, PEQU_11409, PEQU_11475, PEQU_11605, PEQU_11939, PEQU_11990, PEQU_12090, PEQU_12297, PEQU_12389,
PEQU_12639, PEQU_12789, PEQU_12858, PEQU_12917, PEQU_13004, PEQU_13005, PEQU_13194, PEQU_13197, PEQU_13577, PEQU_13865, PEQU_14187, PEQU_14386, PEQU_14609, PEQU_14850, PEQU_15222, PEQU_15223, PEQU_15392, PEQU_15835, PEQU_16054, PEQU_16072, PEQU_16180, PEQU_16190, PEQU_16344, PEQU_16376, PEQU_16432,
PEQU_16456, PEQU_16600, PEQU_16801, PEQU_16839, PEQU_17009, PEQU_17260, PEQU_17400, PEQU_17478, PEQU_17628, PEQU_17784, PEQU_18019, PEQU_18078, PEQU_18102, PEQU_18129, PEQU_18237, PEQU_18341, PEQU_18648, PEQU_18883, PEQU_19136, PEQU_19202, PEQU_19245, PEQU_19363, PEQU_19809, PEQU_19834, PEQU_20092,
PEQU_20101, PEQU_20648, PEQU_20664, PEQU_20718, PEQU_20964, PEQU_21874, PEQU_22539, PEQU_22690, PEQU_22756, PEQU_22874, PEQU_23146, PEQU_23279, PEQU_23426, PEQU_23621, PEQU_23754, PEQU_23780, PEQU_24189, PEQU_24551, PEQU_25260, PEQU_25561, PEQU_25660, PEQU_25851, PEQU_26139, PEQU_26221, PEQU_26298,
PEQU_27105, PEQU_27117, PEQU_27196, PEQU_27346, PEQU_27347, PEQU_27413, PEQU_27639, PEQU_27878, PEQU_28687, PEQU_28814, PEQU_28935, PEQU_28936, PEQU_29948, PEQU_29974, PEQU_30037, PEQU_30481, PEQU_30672, PEQU_30986, PEQU_31569, PEQU_32111, PEQU_32392, PEQU_32395, PEQU_32757, PEQU_32999, PEQU_33293,
PEQU_33579, PEQU_33888, PEQU_34120, PEQU_34757, PEQU_34773, PEQU_34832, PEQU_35519, PEQU_36236, PEQU_36308, PEQU_36862, PEQU_36888, PEQU_37070, PEQU_37100, PEQU_37568, PEQU_37865, PEQU_37923, PEQU_37972, PEQU_37975, PEQU_38509, PEQU_38634, PEQU_38861, PEQU_39267, PEQU_39408, PEQU_39489, PEQU_39581,
PEQU_39730, PEQU_39818, PEQU_39837, PEQU_39885, PEQU_40182, PEQU_40300, PEQU_40419, PEQU_40440, PEQU_40557, PEQU_40821, PEQU_40908, PEQU_40995, PEQU_41305, PEQU_41906, PEQU_41974, PEQU_42190

Regulon: PEQU_12845 targets
